Organism: Petrotoga sibirica. Proteins placed by automatic annotation (unreviewed entries).

Sub-pathway: IMP from hypoxanthine
Step 1 of 1: hypoxanthine phosphoribosyltransferase (EC 2.4.2.8). Genes: C8D74_10875 (A0A4R8ERI3)
  GMP + diphosphate = guanine + 5-phospho-alpha-D-ribose 1-diphosphate [RHEA:25424]
  IMP + diphosphate = hypoxanthine + 5-phospho-alpha-D-ribose 1-diphosphate [RHEA:17973]

Pathway: IMP biosynthesis via salvage pathway (purine metabolism) in Petrotoga sibirica.
